# Protein homeostasis > ubiquitin-proteasome system > 26S proteasome > 20S core particle > beta-type components

Organism: Ceratophyllum demersum
Source: MapMan bin assignment (PLAZA 5.0)

Protein homeostasis > ubiquitin-proteasome system > 26S proteasome > 20S core particle > beta-type components > component beta type-1 (2):
- CDE04G3274
- CDE02G1188

Protein homeostasis > ubiquitin-proteasome system > 26S proteasome > 20S core particle > beta-type components > component beta type-2 (1):
- CDE01G0394

Protein homeostasis > ubiquitin-proteasome system > 26S proteasome > 20S core particle > beta-type components > component beta type-3 (2):
- CDE02G4797
- CDE08G0451

Protein homeostasis > ubiquitin-proteasome system > 26S proteasome > 20S core particle > beta-type components > component beta type-4 (2):
CDE06G2608, CDE07G1821

Protein homeostasis > ubiquitin-proteasome system > 26S proteasome > 20S core particle > beta-type components > component beta type-5 (2):
- CDE05G0059
- CDE07G0715

Protein homeostasis > ubiquitin-proteasome system > 26S proteasome > 20S core particle > beta-type components > component beta type-6 (2):
CDE04G3268, CDE12G0228

Protein homeostasis > ubiquitin-proteasome system > 26S proteasome > 20S core particle > beta-type components > component beta type-7 (2):
- CDE04G1490
- CDE08G1072

Identifier: 19.2.5.1.2
Parent bin: Protein homeostasis > ubiquitin-proteasome system > 26S proteasome > 20S core particle
Child terms with annotated genes: Protein homeostasis > ubiquitin-proteasome system > 26S proteasome > 20S core particle > beta-type components > component beta type-1 (2); Protein homeostasis > ubiquitin-proteasome system > 26S proteasome > 20S core particle > beta-type components > component beta type-2 (1); Protein homeostasis > ubiquitin-proteasome system > 26S proteasome > 20S core particle > beta-type components > component beta type-3 (2); Protein homeostasis > ubiquitin-proteasome system > 26S proteasome > 20S core particle > beta-type components > component beta type-4 (2); Protein homeostasis > ubiquitin-proteasome system > 26S proteasome > 20S core particle > beta-type components > component beta type-5 (2); Protein homeostasis > ubiquitin-proteasome system > 26S proteasome > 20S core particle > beta-type components > component beta type-6 (2); Protein homeostasis > ubiquitin-proteasome system > 26S proteasome > 20S core particle > beta-type components > component beta type-7 (2)
